Target: ST8SIA4
Organism: Homo sapiens
Evidence: text mining, prediction, high-throughput screens or automatic expansion of pathway diagrams; not curated as such by hand
Identifier: Q92187
Protein name: CMP-N-acetylneuraminate-poly-alpha-2,8-sialyltransferase

Text-mined or predicted regulation:
HSF1 (Heat shock factor protein 1) induces transcription of ST8SIA4 [ExTRI; PMID 21205885]
PAX3 (Paired box protein Pax-3) induces transcription of ST8SIA4 [GEREDB; PMID 10770948]
SP1 (Transcription factor Sp1) induces transcription of ST8SIA4 [ExTRI; PMID 9516473]
STAT1 (Signal transducer and activator of transcription 1-alpha/beta) regulates transcription of ST8SIA4 [PAZAR, DoRothEA confidence D; PMID 17558387]
TFAP2D (Transcription factor AP-2-delta) induces transcription of ST8SIA4 [ExTRI; PMID 24462686]
Transcription factors without a cited paper, each regulates transcription of ST8SIA4: BATF, BCL6, BRF2, GTF2B, KMT2A, MEF2B, MYB, NFKB2, STAT5B, TBX21 [ReMap, DoRothEA confidence D]; CEBPA, CTCF, E2F1, ESR1, FOXA1, GATA2, GATA3, MITF, PRDM14, SOX2, TAL1, TFAP2C [PAZAR, DoRothEA confidence D]; EBF1 [ENCODE-proximal]; ETS1, RUNX1 [ARACNe-GTEx, PAZAR, DoRothEA confidence D]; RUNX3 [ARACNe-GTEx, ReMap, DoRothEA confidence C]